One subsystem of EMBL GEMs Thermanaeromonas toyohensis ToBE, a genome-scale metabolic model of Thermanaeromonas toyohensis ToBE: 7 reactions and 11 genes.
The model file names no subsystems; reactions are grouped by the subsystem or pathway that their identifiers have in BiGG, VMH, KEGG or MetaCyc, so a group may be only a fragment of its pathway.

1. Alanine racemase, EC 5.1.1.1
   L-Alanine <=> D-Alanine  (cytosol)
   Genes: WP_084666976.1

2. L-alanine transaminase, EC 2.6.1.2
   2-Oxoglutarate + L-Alanine <=> L-Glutamate + Pyruvate  (cytosol)
   Genes: WP_084665678.1 or WP_084666609.1

3. Aspartate transaminase, EC 2.6.1.1
   2-Oxoglutarate + L-Aspartate <=> L-Glutamate + Oxaloacetate  (cytosol)
   Genes: WP_084664550.1 or WP_084664760.1 or WP_084665900.1

4. E L-alanine-alpha-keto acid aminotransferase, EC 2.6.1.12
   L-Alanine + Oxaloacetate <=> L-Aspartate + Pyruvate  (cytosol)
   Genes: WP_084662947.1

5. Asparagine synthase (glutamine-hydrolysing), EC 6.3.5.4
   L-Aspartate + ATP + L-Glutamine + H2O => AMP + L-Asparagine + L-Glutamate + H+ + Diphosphate  (cytosol)
   Genes: WP_084666528.1

6. L-aspartate oxidase, EC 1.4.3.2
   L-Aspartate + H2O + O2 => Hydrogen peroxide + Ammonium + Oxaloacetate  (cytosol)
   Genes: WP_084664385.1 or WP_084666881.1

7. L-aspartase, EC 4.3.1.1
   L-Aspartate => Fumarate + Ammonium  (cytosol)
   Genes: WP_084665725.1

Genes: WP_084666976.1, WP_084665678.1, WP_084666609.1, WP_084666528.1, WP_084664385.1, WP_084666881.1, WP_084665725.1, WP_084664550.1, WP_084664760.1, WP_084665900.1, WP_084662947.1

Subsystem: Alanine and Aspartate Metabolism